# brachydactyly type A4

Organism: Mus musculus
Source: Rat Genome Database disease ontology annotations
Evidence codes: ISO sequence orthology

A brachydactyly characterized by autosomal dominant inheritance of hypoplastic middle phalanges, brachymesophalangy affecting mainly the 2nd and 5th digits and congenital talipes calcaneovalgus.

Genes annotated directly (1):
- Hoxd13 (homeobox D13): ISO PMID:17236141

Identifier: DOID:0110967
Synonyms: BDA4; brachymesophalangy 2 and 5; brachymesophalangy II and V; temtamy type brachydactyly
Parent terms: is a brachydactyly
